Glycine, serine, alanine, and threonine metabolism in Oceanobacter kriegii DSM 6294
Subsystem of EMBL GEMs Oceanobacter kriegii DSM 6294, a genome-scale metabolic model of Oceanobacter kriegii DSM 6294. It holds 3 reactions and 3 genes.
The model file names no subsystems; reactions are grouped by the subsystem or pathway that their identifiers have in BiGG, VMH, KEGG or MetaCyc, so a group may be only a fragment of its pathway.

- L-Homoserine + NAD+ ⇌ L-Aspartate 4-semialdehyde + H+ + NADH in the cytosol. HSDx (EC 1.1.1.3), encoded by WP_028294481.1.
- L-Allo-threonine → Acetaldehyde + Glycine in the cytosol. L-allo-Threonine Aldolase (EC 4.1.2.5), encoded by WP_028292383.1 or WP_028293309.1.
- L-Threonine → Acetaldehyde + Glycine in the cytosol. Threonine aldolase (EC 4.1.2.5), encoded by WP_028292383.1 or WP_028293309.1.